A KEGG organism pathway
Organism: Sporomusa rhizae (Prokaryotes > Bacteria > other Bacillota > Sporomusa)
Projected from a reference pathway through KEGG orthologs, so not all of it need apply to this organism.
Only part of this genome's gene assignments is listed here.

Reactions
* (S)-Dihydroorotate <=> Orotate. (S)-Dihydroorotate + NAD+ <=> Orotate + H+ + NADH (R01869, EC 1.3.1.14). Catalysed by dihydroorotate dehydrogenase (NAD+) catalytic subunit: pyrD (SRRS_28140).
* UMP => Uridine. UMP + H2O <=> Uridine + Orthophosphate (R00963, EC 3.1.3.5). Catalysed by 5'-nucleotidase: SRRS_37890.
* dUMP => Deoxyuridine. dUMP + H2O <=> Deoxyuridine + Orthophosphate (R02102, EC 3.1.3.5). Catalysed by 5'-nucleotidase: SRRS_37890.
* dTMP => Thymidine. dTMP + H2O <=> Thymidine + Orthophosphate (R01569, EC 3.1.3.5). Catalysed by 5'-nucleotidase: SRRS_37890.
* CMP => Cytidine. CMP + H2O <=> Cytidine + Orthophosphate (R00511, EC 3.1.3.5). Catalysed by 5'-nucleotidase: SRRS_37890.
* dCMP => Deoxycytidine. dCMP + H2O <=> Deoxycytidine + Orthophosphate (R01664, EC 3.1.3.5). Catalysed by 5'-nucleotidase: SRRS_37890.

Name of this pathway: Pyrimidine metabolism - Sporomusa rhizae
KEGG pathway srha00240
Class: Metabolism > Nucleotide metabolism
